Phosphopantothenoylcysteine decarboxylase (Ppcdc, UniProt D3ZZZ5)

Organism: Rattus norvegicus
Copies in the complex: 3

Reactions catalysed:
4'-Phosphopantothenoylcysteine => Pantetheine 4'-phosphate + Carbon dioxide